Pathway: Galactose metabolism - Polynucleobacter ibericus
KEGG pathway piu00052
Organism: Polynucleobacter ibericus (Prokaryotes > Bacteria > Betaproteobacteria > Polynucleobacter)
The steps and any description are KEGG's general ones. This genome's genes are matched to them by orthology.
Class: Metabolism > Carbohydrate metabolism

## Reactions
* D-Glucose 1-phosphate <=> UDP-glucose. UTP + D-Glucose 1-phosphate <=> Diphosphate + UDP-glucose (R00289, EC 2.7.7.9). Catalysed by UTP--glucose-1-phosphate uridylyltransferase: galU (AOC20_07940).
* D-Glucose 1-phosphate <=> alpha-D-Glucose 6-phosphate (R00959, EC 5.4.2.2). Catalysed by phosphomannomutase / phosphoglucomutase: AOC20_05380.
